One subsystem of Glutamicibacter_sp__S1_bc1__testmultiplegenomes_RAST_fbamodel_SEED_model (TheMEMOLab/SalmonMicrobialGenomeAtlas_SMGA), a genome-scale metabolic model of Glutamicibacter sp.: 10 reactions and 10 genes.
The model file names no subsystems; reactions are grouped by the subsystem or pathway that their identifiers have in BiGG, VMH, KEGG or MetaCyc, so a group may be only a fragment of its pathway.

1. ATP:D-tagatose-6-phosphate 1-phosphotransferase, EC 2.7.1.11, 2.7.1.144, 2.7.1.56
   ATP + D-Tagatose 6-phosphate <=> ADP + H+ + D-Tagatose 1,6-biphosphate  (cytosol_0)
   Genes: Glutamicibacter_sp._S1_bc1__testmultiplegenomes.RAST.CDS.807

2. D-Galactonate hydro-lyase, EC 4.2.1.6
   D-Galactonate => H2O + 2-Dehydro-3-deoxy-D-galactonate  (cytosol_0)
   Genes: Glutamicibacter_sp._S1_bc1__testmultiplegenomes.RAST.CDS.1592

3. ATP:2-dehydro-3-deoxy-galactonokinase, EC 2.7.1.178, 2.7.1.58
   ATP + 2-Dehydro-3-deoxy-D-galactonate => ADP + H+ + 2-Dehydro-3-deoxy-D-galactonate 6-phosphate  (cytosol_0)
   Genes: Glutamicibacter_sp._S1_bc1__testmultiplegenomes.RAST.CDS.1594

4. 2 dehydro 3 deoxy D galactonate 6 phosphate D glyceraldehyde 3 phosphate lyase pyruvate forming, EC 4.1.2.21, 4.1.2.55
   2-Dehydro-3-deoxy-D-galactonate 6-phosphate <=> Pyruvate + Glyceraldehyde3-phosphate  (cytosol_0)
   Genes: Glutamicibacter_sp._S1_bc1__testmultiplegenomes.RAST.CDS.1593

5. UDPglucose 4-epimerase, EC 5.1.3.2
   UDP-glucose <=> UDP-galactose  (cytosol_0)
   Genes: Glutamicibacter_sp._S1_bc1__testmultiplegenomes.RAST.CDS.1874 or Glutamicibacter_sp._S1_bc1__testmultiplegenomes.RAST.CDS.1250

6. UDPglucose:alpha-D-galactose-1-phosphate uridylyltransferase, EC 2.7.7.12
   UDP-glucose + D-Galactose 1-phosphate <=> UDP-galactose + Glucose-1-phosphate  (cytosol_0)
   Genes: Glutamicibacter_sp._S1_bc1__testmultiplegenomes.RAST.CDS.1876

7. sucrose glucohydrolase, EC 3.2.1.10, 3.2.1.20, 3.2.1.48
   H2O + Sucrose => D-Glucose + D-Fructose  (cytosol_0)
   Genes: Glutamicibacter_sp._S1_bc1__testmultiplegenomes.RAST.CDS.727

8. N-Acetyl-D-galactosamine 6-phosphate amidohydrolase, EC 3.5.1.25
   H2O + N-Acetyl-D-galactosamine 6-phosphate <=> Acetate + D-Galactosamine 6-phosphate  (cytosol_0)
   Genes: Glutamicibacter_sp._S1_bc1__testmultiplegenomes.RAST.CDS.3373

9. ATP:D-galactose 1-phosphotransferase, EC 2.7.1.6
   ATP + Galactose => ADP + H+ + D-Galactose 1-phosphate  (cytosol_0)
   Genes: Glutamicibacter_sp._S1_bc1__testmultiplegenomes.RAST.CDS.1875

10. UTP alpha D galactose 1 phosphate uridylyltransferase, EC 2.7.7.10
   UTP + D-Galactose 1-phosphate => PPi + UDP-galactose  (cytosol_0)
   Genes: Glutamicibacter_sp._S1_bc1__testmultiplegenomes.RAST.CDS.1876

Subsystem: Galactose metabolism